DTTP biosynthesis in Brachybacterium nesterenkovii

Class: Pyrimidine metabolism. Proteins placed by automatic annotation (unreviewed entries).

Member: thymidylate synthase (FAD) (EC 2.1.1.148). Genes: thyX (FM110_06205, A0A1X6WZ42)
  dUMP + (6R)-5,10-methylene-5,6,7,8-tetrahydrofolate + NADPH + H(+) = dTMP + (6S)-5,6,7,8-tetrahydrofolate + NADP(+) [RHEA:29043]
